Vitamin B2 metabolism in Blautia wexlerae ERR1022425
Subsystem of AGORA2 Blautia wexlerae ERR1022425, a genome-scale metabolic model of Blautia wexlerae ERR1022425, version 2.01. It holds 10 reactions and 11 genes.

reaction | equation | compartment | EC | gene rule | PMID
DB4PS: 3,4-Dihydroxy-2-butanone-4-phosphate synthase | D-ribulose 5-phosphate(2-) → 3,4-dihydroxy-2-butanone 4-phosphate + Formate + H+ | cytosol | 4.1.99.12 | ERR1022425.contigs.RAST.CDS.4138 and ERR1022425.contigs.RAST.CDS.4138 | -
RBFSa: riboflavin synthase | 4-(1-D-Ribitylamino)-5-aminouracil + 3,4-dihydroxy-2-butanone 4-phosphate → 6,7-Dimethyl-8-(1-D-ribityl)lumazine + 2 H2O + phosphate | cytosol | 2.5.1.9 | ERR1022425.contigs.RAST.CDS.4137 | -
RBFSb: riboflavin synthase | 2 6,7-Dimethyl-8-(1-D-ribityl)lumazine → 4-(1-D-Ribitylamino)-5-aminouracil + Riboflavin | cytosol | 2.5.1.9 | ERR1022425.contigs.RAST.CDS.4139 | -
RBFK: Riboflavin Kinase | ATP + Riboflavin → ADP + FMN + H+ | cytosol | 2.7.1.26 | ERR1022425.contigs.RAST.CDS.1779 and ERR1022425.contigs.RAST.CDS.1779 | -
FMNAT: FMN Adenylyltransferase | ATP + FMN + H+ → FAD + Diphosphate | cytosol | 2.7.7.2 | ERR1022425.contigs.RAST.CDS.1779 and ERR1022425.contigs.RAST.CDS.1779 | -
GTPCII: GTP cyclohydrolase II | GTP + 3 H2O → 2,5-Diamino-6-hydroxy-4-(5-phosphoribosylamino)-pyrimidine + Formate + 2 H+ + Diphosphate | cytosol | 3.5.4.25 | ERR1022425.contigs.RAST.CDS.4138 | -
DHPPDA: diaminohydroxyphosphoribosylaminopyrimidine deaminase | 2,5-Diamino-6-hydroxy-4-(5-phosphoribosylamino)-pyrimidine + H2O + H+ → 5-Amino-6-(5-phosphoribosylamino)uracil + Ammonium | cytosol | 3.5.4.26 | ERR1022425.contigs.RAST.CDS.4140 and ERR1022425.contigs.RAST.CDS.4140 | -
APRAUR: 5-amino-6-(5-phosphoribosylamino)uracil reductase | 5-Amino-6-(5-phosphoribosylamino)uracil + H+ + NADPH → 5-Amino-6-(5-phosphoribitylamino)uracil + NADP+ | cytosol | 1.1.1.193 | ERR1022425.contigs.RAST.CDS.4140 | -
GTPDPK: GTP diphosphokinase | ATP + GTP → AMP + Guanosine 3-diphosphate 5-triphosphate + H+ | cytosol | 2.7.6.5 | ERR1022425.contigs.RAST.CDS.377 or (ERR1022425.contigs.RAST.CDS.4780 or ERR1022425.contigs.RAST.CDS.1614 or ERR1022425.contigs.RAST.CDS.568 or ERR1022425.contigs.RAST.CDS.2224) | -
NTD5_a: 5-Nucleotidase (dTMP) | H2O + NMN → phosphate + N-Ribosylnicotinamide | cytosol | 3.1.3.35, 3.1.3.5, 3.1.3.89 | ERR1022425.contigs.RAST.CDS.4400 | -

Genes: ERR1022425.contigs.RAST.CDS.4140, ERR1022425.contigs.RAST.CDS.4138, ERR1022425.contigs.RAST.CDS.1779, ERR1022425.contigs.RAST.CDS.377, ERR1022425.contigs.RAST.CDS.4780, ERR1022425.contigs.RAST.CDS.1614, ERR1022425.contigs.RAST.CDS.568, ERR1022425.contigs.RAST.CDS.2224, ERR1022425.contigs.RAST.CDS.4400, ERR1022425.contigs.RAST.CDS.4137, ERR1022425.contigs.RAST.CDS.4139